Polyunsaturated fatty acid biosynthesis in Microcebus murinus

Class: Lipid metabolism. Proteins placed by automatic annotation (unreviewed entries).

Member: very-long-chain 3-oxoacyl-CoA synthase (EC 2.3.1.199). Genes: ELOVL2 (A0A8B7FKF3), ELOVL3 (A0A8C5XZU0)
  a very-long-chain acyl-CoA + malonyl-CoA + H(+) = a very-long-chain 3-oxoacyl-CoA + CO2 + CoA [RHEA:32727]
Member: very-long-chain 3-oxoacyl-CoA synthase (EC 2.3.1.199). Genes: ELOVL5 (A0A8B7HJ46)
  a very-long-chain acyl-CoA + malonyl-CoA + H(+) = a very-long-chain 3-oxoacyl-CoA + CO2 + CoA [RHEA:32727]
  (5Z,8Z,11Z,14Z)-eicosatetraenoyl-CoA + malonyl-CoA + H(+) = (7Z,10Z,13Z,16Z)-3-oxodocosatetraenoyl-CoA + CO2 + CoA [RHEA:36475]
  (9Z)-octadecenoyl-CoA + malonyl-CoA + H(+) = 3-oxo-(11Z)-eicosenoyl-CoA + CO2 + CoA [RHEA:36511]
  (9Z,12Z)-octadecadienoyl-CoA + malonyl-CoA + H(+) = (11Z,14Z)-3-oxoicosa-11,14-dienoyl-CoA + CO2 + CoA [RHEA:36503]
  (9Z,12Z,15Z)-octadecatrienoyl-CoA + malonyl-CoA + H(+) = (11Z,14Z,17Z)-3-oxoeicosatrienoyl-CoA + CO2 + CoA [RHEA:36523]
  (11Z)-octadecenoyl-CoA + malonyl-CoA + H(+) = 3-oxo-(13Z)-eicosenoyl-CoA + CO2 + CoA [RHEA:39679]
  (6Z,9Z,12Z,15Z)-octadecatetraenoyl-CoA + malonyl-CoA + H(+) = 3-oxo-(8Z,11Z,14Z,17Z)-eicosatetraenoyl-CoA + CO2 + CoA [RHEA:35391]
  (9Z)-hexadecenoyl-CoA + malonyl-CoA + H(+) = 3-oxo-(11Z)-octadecenoyl-CoA + CO2 + CoA [RHEA:39675]
  (6Z,9Z,12Z)-octadecatrienoyl-CoA + malonyl-CoA + H(+) = 3-oxo-(8Z,11Z,14Z)-eicosatrienoyl-CoA + CO2 + CoA [RHEA:35379]
Member: acyl-CoA (8-3)-desaturase (EC 1.14.19.44). Genes: FADS1 (A0A8C5V1K0)
  (8Z,11Z,14Z,17Z)-eicosatetraenoyl-CoA + 2 Fe(II)-[cytochrome b5] + O2 + 2 H(+) = (5Z,8Z,11Z,14Z,17Z)-eicosapentaenoyl-CoA + 2 Fe(III)-[cytochrome b5] + 2 H2O [RHEA:46420]
  (8Z,11Z,14Z)-eicosatrienoyl-CoA + 2 Fe(II)-[cytochrome b5] + O2 + 2 H(+) = (5Z,8Z,11Z,14Z)-eicosatetraenoyl-CoA + 2 Fe(III)-[cytochrome b5] + 2 H2O [RHEA:46424]
  (11E)-octadecenoyl-CoA + 2 Fe(II)-[cytochrome b5] + O2 + 2 H(+) = (5Z,11E)-octadecadienoyl-CoA + 2 Fe(III)-[cytochrome b5] + 2 H2O [RHEA:46060]
Member: acyl-CoA 6-desaturase (EC 1.14.19.3). Genes: FADS2 (A0A8C5W438)
  (9Z,12Z,15Z)-octadecatrienoyl-CoA + 2 Fe(II)-[cytochrome b5] + O2 + 2 H(+) = (6Z,9Z,12Z,15Z)-octadecatetraenoyl-CoA + 2 Fe(III)-[cytochrome b5] + 2 H2O [RHEA:47144]
  (9Z,12Z)-octadecadienoyl-CoA + 2 Fe(II)-[cytochrome b5] + O2 + 2 H(+) = (6Z,9Z,12Z)-octadecatrienoyl-CoA + 2 Fe(III)-[cytochrome b5] + 2 H2O [RHEA:47140]
  (11E)-octadecenoyl-CoA + 2 Fe(II)-[cytochrome b5] + O2 + 2 H(+) = (6Z,11E)-octadecadienoyl-CoA + 2 Fe(III)-[cytochrome b5] + 2 H2O [RHEA:46064]
  (11Z,14Z)-eicosadienoyl-CoA + 2 Fe(II)-[cytochrome b5] + O2 + 2 H(+) = (8Z,11Z,14Z)-eicosatrienoyl-CoA + 2 Fe(III)-[cytochrome b5] + 2 H2O [RHEA:39567]
  (11Z,14Z,17Z)-eicosatrienoyl-CoA + 2 Fe(II)-[cytochrome b5] + O2 + 2 H(+) = (8Z,11Z,14Z,17Z)-eicosatetraenoyl-CoA + 2 Fe(III)-[cytochrome b5] + 2 H2O [RHEA:39571]
  (9Z,12Z,15Z,18Z,21Z)-tetracosapentaenoyl-CoA + 2 Fe(II)-[cytochrome b5] + O2 + 2 H(+) = (6Z,9Z,12Z,15Z,18Z,21Z)-tetracosahexaenoyl-CoA + 2 Fe(III)-[cytochrome b5] + 2 H2O [RHEA:36999]
Other members. Genes: FADS3 (A0A8C5W4G3)
